N(7)-methylguanine-tRNA biosynthesis in Lactiplantibacillus fabifermentans DSM 21115

Class: tRNA modification. Proteins placed by automatic annotation (unreviewed entries).

Member: tRNA (guanine(46)-N(7))-methyltransferase (EC 2.1.1.33). Genes: trmB (DY78_GL002185, A0A0R2NYF5)
  guanosine(46) in tRNA + S-adenosyl-L-methionine = N(7)-methylguanosine(46) in tRNA + S-adenosyl-L-homocysteine [RHEA:42708]
